Organism: Mus musculus
Source: Rat Genome Database disease ontology annotations
Evidence codes: ISO sequence orthology

Genes annotated directly (2):
- Ano6 (anoctamin 6): ISO from ClinVar PMID:25741868
- Mpdz (multiple PDZ domain crumbs cell polarity complex component): ISO from OMIM; ISO from ClinVar PMID:16199547

Disease: congenital hydrocephalus 2
A congenital hydrocephalus that has material basis in homozygous mutation in the MPDZ gene on chromosome 9p23.
Identifier: DOID:0070683
Synonyms: Congenital Hydrocephalus 2, with or without Brain or Eye Anomalies; HYC2; HYDROCEPHALUS, CONGENITAL, 2, WITH OR WITHOUT BRAIN OR EYE ANOMALIES; MPDZ-RELATED CONDITION; Nonsyndromic Hydrocephalus, Autosomal Recessive 2
Parent terms: is a autosomal recessive disease; is a congenital hydrocephalus
